Oxidative phosphorylation in Boletus reticuloceps

Class: Energy metabolism. Proteins placed by automatic annotation (unreviewed entries).

Other members. Genes: JVT61DRAFT_13099 (A0A8I2YUK2), JVT61DRAFT_300 (A0A8I2YY93), JVT61DRAFT_5003 (A0A8I2YZR9)
